Adenosylcobalamin biosynthesis in Myroides marinus

Class: Cofactor biosynthesis. Proteins placed by automatic annotation (unreviewed entries).

Sub-pathway: adenosylcobalamin from cob(II)yrinate a,c-diamide
Step 2 of 7: corrinoid adenosyltransferase (EC 2.5.1.17). Genes: AV926_15555 (A0A163WMP5)
  2 cob(II)alamin + reduced [electron-transfer flavoprotein] + 2 ATP = 2 adenosylcob(III)alamin + 2 triphosphate + oxidized [electron-transfer flavoprotein] + 3 H(+) [RHEA:28671]
  2 cob(II)yrinate a,c diamide + reduced [electron-transfer flavoprotein] + 2 ATP = 2 adenosylcob(III)yrinate a,c-diamide + 2 triphosphate + oxidized [electron-transfer flavoprotein] + 3 H(+) [RHEA:11528]
Step 7 of 7: adenosylcobinamide-GDP ribazoletransferase (EC 2.7.8.26). Genes: cobS (AV926_07455, A0A165RHI3)
  alpha-ribazole + adenosylcob(III)inamide-GDP = adenosylcob(III)alamin + GMP + H(+) [RHEA:16049]
  alpha-ribazole 5'-phosphate + adenosylcob(III)inamide-GDP = adenosylcob(III)alamin 5'-phosphate + GMP + H(+) [RHEA:23560]
